# Cysteine and methionine metabolism - Pigmentibacter ruber GTC16762
KEGG pathway prur00270
Organism: Pigmentibacter ruber GTC16762
Genes are placed on KEGG's reference pathway by orthology. The organism may not use every step.
Only part of this genome's gene assignments is listed here.
Class: Metabolism > Amino acid metabolism

[Reactions]
* L-Methionine => S-Adenosyl-L-methionine. Orthophosphate + Diphosphate + S-Adenosyl-L-methionine <=> ATP + L-Methionine + H2O (R00177, EC 2.5.1.6). Catalysed by S-adenosylmethionine synthetase: metK (GTC16762_01110).
* S-Methyl-5-thio-D-ribose 1-phosphate <=> S-Methyl-5-thio-D-ribulose 1-phosphate (R04420, EC 5.3.1.23). Catalysed by methylthioribose-1-phosphate isomerase: mtnA (GTC16762_26800).
